# Carbon fixation in photosynthetic organisms - Borrelia turicatae
KEGG pathway btu00710
Organism: Borrelia turicatae (Prokaryotes > Bacteria > Spirochaetota > Borrelia)
Derived from the reference map by orthology, which does not show that the pathway is active here.
Class: Metabolism > Energy metabolism

Reactions
* 3-Phospho-D-glycerate => 3-Phospho-D-glyceroyl phosphate. ATP + 3-Phospho-D-glycerate <=> ADP + 3-Phospho-D-glyceroyl phosphate (R01512, EC 2.7.2.3). Catalysed by phosphoglycerate kinase: BT0056.
* 3-Phospho-D-glyceroyl phosphate => D-Glyceraldehyde 3-phosphate. D-Glyceraldehyde 3-phosphate + Orthophosphate + NAD+ <=> 3-Phospho-D-glyceroyl phosphate + NADH + H+ (R01061, EC 1.2.1.12). Catalysed by glyceraldehyde 3-phosphate dehydrogenase (phosphorylating): BT0057.
* D-Glyceraldehyde 3-phosphate <=> Glycerone phosphate (R01015, EC 5.3.1.1). Catalysed by triosephosphate isomerase (TIM): BT0055.
* D-Glyceraldehyde 3-phosphate + Glycerone phosphate => D-Fructose 1,6-bisphosphate. D-Fructose 1,6-bisphosphate <=> Glycerone phosphate + D-Glyceraldehyde 3-phosphate (R01068, EC 4.1.2.13). Catalysed by fructose-bisphosphate aldolase, class II: BT0445.
* D-Erythrose 4-phosphate + Glycerone phosphate => Sedoheptulose 1,7-bisphosphate. Sedoheptulose 1,7-bisphosphate <=> Glycerone phosphate + D-Erythrose 4-phosphate (R01829, EC 4.1.2.13). Catalysed by fructose-bisphosphate aldolase, class II: BT0445.
* D-Ribose 5-phosphate <=> D-Ribulose 5-phosphate (R01056, EC 5.3.1.6). Catalysed by ribose 5-phosphate isomerase A: BT0657.
